Organism: Glutamicibacter uratoxydans. Proteins placed by automatic annotation (unreviewed entries).

Sub-pathway: glycine from L-threonine
Step 2 of 2: glycine C-acetyltransferase (EC 2.3.1.29). Genes: kbl (AUR04nite_24240, A0A4Y4DNL5)
  glycine + acetyl-CoA = (2S)-2-amino-3-oxobutanoate + CoA [RHEA:20736]

Pathway: L-threonine degradation via oxydo-reductase pathway (amino-acid degradation) in Glutamicibacter uratoxydans.
